Organism: Kalanchoe marnieriana
Source: PlantRegMap
Method: promoter scan with the factor's binding motif, no further support

Genes with the motif in their promoter (1022):
Kalax.0013s0063, Kalax.0153s0019, Kalax.0018s0127, Kalax.0181s0025, Kalax.0070s0072, Kalax.0128s0044, Kalax.0130s0081, Kalax.0739s0021, Kalax.0463s0009, Kalax.0180s0066, Kalax.0024s0125, Kalax.0095s0021, Kalax.0298s0003, Kalax.1096s0001, Kalax.0066s0002, Kalax.0793s0006, Kalax.0352s0025, Kalax.0203s0009, Kalax.0103s0010, Kalax.0534s0002, Kalax.0010s0167, Kalax.1210s0004, Kalax.0246s0025, Kalax.0060s0097, Kalax.0166s0015,
Kalax.0835s0017, Kalax.0544s0022, Kalax.0096s0007, Kalax.0107s0084, Kalax.0037s0109, Kalax.0296s0043, Kalax.0153s0050, Kalax.0175s0022, Kalax.0910s0006, Kalax.0287s0007, Kalax.0012s0042, Kalax.1342s0001, Kalax.0002s0232, Kalax.0532s0025, Kalax.0823s0012, Kalax.0010s0029, Kalax.0317s0013, Kalax.0086s0044, Kalax.0033s0033, Kalax.0403s0017, Kalax.0116s0058, Kalax.0888s0007, Kalax.0017s0021, Kalax.0025s0056, Kalax.0006s0266,
Kalax.0223s0016, Kalax.0035s0077, Kalax.0078s0048, Kalax.0134s0034, Kalax.0552s0014, Kalax.0803s0006, Kalax.0403s0030, Kalax.0135s0030, Kalax.0031s0086, Kalax.0090s0077, Kalax.0359s0021, Kalax.0128s0013, Kalax.0341s0017, Kalax.0166s0074, Kalax.0998s0015, Kalax.0050s0090, Kalax.0098s0062, Kalax.0107s0024, Kalax.0017s0093, Kalax.1291s0008, Kalax.0442s0032, Kalax.0075s0022, Kalax.0555s0030, Kalax.1054s0001, Kalax.0762s0006,
Kalax.0345s0025, Kalax.0095s0091, Kalax.0651s0003, Kalax.0382s0030, Kalax.0252s0002, Kalax.1239s0007, Kalax.0431s0019, Kalax.0442s0035, Kalax.0644s0023, Kalax.0034s0078, Kalax.0487s0015, Kalax.0683s0017, Kalax.0492s0002, Kalax.0481s0002, Kalax.0015s0120, Kalax.0417s0021, Kalax.0258s0005, Kalax.0341s0016, Kalax.0619s0023, Kalax.0669s0010, Kalax.0219s0007, Kalax.0146s0039, Kalax.0540s0021, Kalax.0220s0014, Kalax.0054s0110,
Kalax.0078s0088, Kalax.0508s0004, Kalax.0501s0019, Kalax.0682s0009, Kalax.0222s0012, Kalax.0218s0011, Kalax.0035s0019, Kalax.0062s0074, Kalax.1389s0003, Kalax.0636s0010, Kalax.0241s0013, Kalax.0355s0001, Kalax.0739s0024, Kalax.0952s0012, Kalax.0005s0079, Kalax.0081s0094, Kalax.0049s0132, Kalax.0107s0003, Kalax.0399s0004, Kalax.0051s0062, Kalax.0706s0003, Kalax.0160s0032, Kalax.0030s0018, Kalax.0528s0001, Kalax.0747s0015,
Kalax.0002s0125, Kalax.0023s0017, Kalax.0001s0186, Kalax.0241s0016, Kalax.1229s0006, Kalax.0036s0122, Kalax.0960s0009, Kalax.0031s0029, Kalax.0669s0011, Kalax.0155s0024, Kalax.0152s0013, Kalax.0054s0076, Kalax.0077s0055, Kalax.0119s0010, Kalax.0689s0011, Kalax.0198s0027, Kalax.0024s0058, Kalax.0213s0046, Kalax.0871s0013, Kalax.0078s0037, Kalax.0863s0010, Kalax.0226s0008, Kalax.0091s0069, Kalax.0842s0005, Kalax.0411s0024,
Kalax.0477s0008, Kalax.0033s0140, Kalax.0007s0204, Kalax.0840s0009, Kalax.0096s0031, Kalax.0441s0042, Kalax.0045s0139, Kalax.0081s0035, Kalax.0602s0010, Kalax.0905s0003, Kalax.0139s0073, Kalax.0375s0028, Kalax.0146s0017, Kalax.0291s0007, Kalax.0202s0033, Kalax.0698s0022, Kalax.0226s0037, Kalax.0411s0011, Kalax.0918s0007, Kalax.0937s0003, Kalax.0097s0028, Kalax.0003s0070, Kalax.0006s0018, Kalax.1168s0010, Kalax.0567s0018,
Kalax.0153s0008, Kalax.0014s0138, Kalax.0099s0074, Kalax.1510s0001, Kalax.0786s0002, Kalax.0150s0024, Kalax.0086s0075, Kalax.0164s0093, Kalax.0145s0029, Kalax.0693s0008, Kalax.0434s0009, Kalax.0750s0008, Kalax.0028s0080, Kalax.1132s0003, Kalax.0308s0009, Kalax.0324s0027, Kalax.0005s0149, Kalax.0145s0020, Kalax.0044s0067, Kalax.0377s0035, Kalax.0138s0067, Kalax.1141s0002, Kalax.0783s0010, Kalax.0022s0176, Kalax.0967s0005,
Kalax.0769s0005, Kalax.0321s0017, Kalax.0499s0014, Kalax.0278s0036, Kalax.0449s0022, Kalax.0463s0002, Kalax.0131s0034, Kalax.0113s0004, Kalax.1639s0001, Kalax.0055s0121, Kalax.0155s0055, Kalax.0150s0007, Kalax.0055s0087, Kalax.1097s0002, Kalax.0098s0042, Kalax.0287s0006, Kalax.0476s0039, Kalax.0666s0018, Kalax.0033s0055, Kalax.1254s0003, Kalax.0005s0100, Kalax.0164s0002, Kalax.0079s0002, Kalax.0293s0018, Kalax.0646s0025,
Kalax.0320s0005, Kalax.0088s0012, Kalax.0005s0001, Kalax.1178s0002, Kalax.0716s0011, Kalax.0264s0028, Kalax.0327s0013, Kalax.0304s0019, Kalax.1118s0013, Kalax.0133s0025, Kalax.0778s0014, Kalax.1487s0003, Kalax.0287s0014, Kalax.0175s0038, Kalax.1008s0001, Kalax.0484s0004, Kalax.0060s0032, Kalax.0042s0100, Kalax.1011s0005, Kalax.0004s0288, Kalax.1096s0010, Kalax.0697s0008, Kalax.0402s0037, Kalax.0109s0008, Kalax.0089s0063,
Kalax.0100s0096, Kalax.0364s0017, Kalax.1157s0006, Kalax.0041s0060, Kalax.0070s0057, Kalax.0268s0038, Kalax.0894s0006, Kalax.1019s0011, Kalax.0051s0072, Kalax.0165s0040, Kalax.0009s0251, Kalax.0212s0011, Kalax.0006s0033, Kalax.0066s0096, Kalax.0172s0019, Kalax.0375s0029, Kalax.0382s0023, Kalax.0054s0118, Kalax.0453s0026, Kalax.0337s0030, Kalax.0561s0013, Kalax.1254s0002, Kalax.0127s0007, Kalax.0191s0055, Kalax.0429s0029,
Kalax.0226s0007, Kalax.0037s0046, Kalax.0078s0045, Kalax.0442s0038, Kalax.0008s0028, Kalax.0307s0007, Kalax.1783s0001, Kalax.0329s0043, Kalax.0200s0002, Kalax.1448s0002, Kalax.1148s0003, Kalax.0541s0031, Kalax.0064s0113, Kalax.0016s0163, Kalax.0177s0026, Kalax.1058s0002, Kalax.0803s0004, Kalax.1698s0002, Kalax.0018s0135, Kalax.0021s0113, Kalax.0030s0139, Kalax.0193s0028, Kalax.0317s0016, Kalax.1001s0005, Kalax.0266s0036,
Kalax.0037s0044, Kalax.0137s0051, Kalax.0658s0018, Kalax.0275s0029, Kalax.1325s0011, Kalax.0267s0050, Kalax.0545s0022, Kalax.0415s0010, Kalax.0020s0175, Kalax.1133s0008, Kalax.0169s0017, Kalax.0100s0093, Kalax.0411s0027, Kalax.0065s0020, Kalax.0373s0012, Kalax.0077s0056, Kalax.0075s0060, Kalax.0851s0013, Kalax.0079s0039, Kalax.0307s0013, Kalax.0023s0120, Kalax.0666s0011, Kalax.0052s0014, Kalax.0109s0028, Kalax.0300s0001,
Kalax.1688s0002, Kalax.0222s0024, Kalax.0029s0055, Kalax.0748s0009, Kalax.0327s0014, Kalax.0025s0113, Kalax.0467s0021, Kalax.0767s0015, Kalax.0142s0008, Kalax.0526s0013, Kalax.0016s0041, Kalax.1442s0002, Kalax.0085s0010, Kalax.2237s0001, Kalax.0017s0047, Kalax.0074s0032, Kalax.0133s0002, Kalax.0429s0028, Kalax.0406s0012, Kalax.1232s0003, Kalax.0027s0069, Kalax.0257s0004, Kalax.0219s0018, Kalax.0388s0036, Kalax.0517s0009,
Kalax.0165s0062, Kalax.0033s0141, Kalax.0332s0017, Kalax.0049s0114, Kalax.0086s0056, Kalax.0527s0016, Kalax.1685s0002, Kalax.0586s0028, Kalax.0231s0043, Kalax.0430s0011, Kalax.0006s0236, Kalax.0097s0019, Kalax.0075s0040, Kalax.0350s0008, Kalax.0416s0026, Kalax.0225s0055, Kalax.1884s0002, Kalax.0016s0168, Kalax.0267s0011, Kalax.0072s0047, Kalax.0066s0086, Kalax.0649s0018, Kalax.0037s0078, Kalax.0097s0088, Kalax.0004s0019,
Kalax.0416s0031, Kalax.0789s0009, Kalax.0478s0002, Kalax.0302s0011, Kalax.0139s0059, Kalax.0111s0002, Kalax.0264s0008, Kalax.0516s0002, Kalax.0262s0037, Kalax.0138s0060, Kalax.0081s0088, Kalax.0030s0019, Kalax.0217s0072, Kalax.0170s0048, Kalax.0137s0012, Kalax.0649s0019, Kalax.1311s0004, Kalax.0284s0031, Kalax.0157s0005, Kalax.0167s0029, Kalax.0079s0038, Kalax.0256s0046, Kalax.0639s0010, Kalax.0551s0009, Kalax.1338s0001,
Kalax.0083s0048, Kalax.0098s0008, Kalax.0473s0012, Kalax.0010s0014, Kalax.0660s0035, Kalax.0555s0006, Kalax.0128s0048, Kalax.1614s0003, Kalax.0752s0012, Kalax.0017s0208, Kalax.0031s0077, Kalax.0261s0005, Kalax.0034s0166, Kalax.0898s0006, Kalax.0107s0031, Kalax.0015s0169, Kalax.2030s0001, Kalax.0586s0004, Kalax.1347s0003, Kalax.0293s0017, Kalax.0435s0030, Kalax.0005s0099, Kalax.1251s0001, Kalax.0037s0087, Kalax.0063s0116,
Kalax.0036s0089, Kalax.0864s0009, Kalax.1112s0003, Kalax.0793s0017, Kalax.1466s0003, Kalax.1132s0007, Kalax.0031s0007, Kalax.0211s0020, Kalax.0166s0030, Kalax.0009s0104, Kalax.0247s0011, Kalax.1256s0001, Kalax.0074s0059, Kalax.0172s0014, Kalax.0596s0028, Kalax.0987s0005, Kalax.0881s0001, Kalax.1250s0002, Kalax.0155s0050, Kalax.0009s0054, Kalax.1200s0008, Kalax.1159s0003, Kalax.0119s0070, Kalax.0733s0015, Kalax.0213s0056,
Kalax.0025s0062, Kalax.0398s0032, Kalax.0678s0008, Kalax.0251s0015, Kalax.0576s0006, Kalax.0536s0010, Kalax.0106s0003, Kalax.0512s0010, Kalax.0081s0114, Kalax.0073s0103, Kalax.0751s0020, Kalax.0142s0071, Kalax.0085s0002, Kalax.0036s0033, Kalax.0558s0026, Kalax.0011s0210, Kalax.0895s0009, Kalax.0122s0024, Kalax.0493s0056, Kalax.0586s0032, Kalax.0129s0046, Kalax.0052s0130, Kalax.0512s0007, Kalax.0004s0058, Kalax.0442s0036,
Kalax.0210s0065, Kalax.0438s0027, Kalax.0230s0021, Kalax.1042s0003, Kalax.0108s0068, Kalax.0210s0023, Kalax.1291s0002, Kalax.0100s0019, Kalax.0399s0020, Kalax.0130s0043, Kalax.0157s0029, Kalax.0317s0014, Kalax.0241s0064, Kalax.0625s0006, Kalax.0035s0027, Kalax.0167s0030, Kalax.0099s0072, Kalax.0483s0005, Kalax.0167s0033, Kalax.0004s0081, Kalax.0490s0022, Kalax.0103s0025, Kalax.0429s0031, Kalax.0106s0060, Kalax.0690s0009,
Kalax.0863s0005, Kalax.0638s0015, Kalax.0017s0079, Kalax.0565s0016, Kalax.0036s0155, Kalax.0023s0103, Kalax.0026s0010, Kalax.0429s0016, Kalax.1177s0007, Kalax.0163s0014, Kalax.0190s0036, Kalax.0911s0007, Kalax.0024s0021, Kalax.0133s0049, Kalax.0224s0050, Kalax.0165s0033, Kalax.0137s0024, Kalax.0864s0007, Kalax.1061s0003, Kalax.0567s0027, Kalax.0756s0015, Kalax.1271s0004, Kalax.1143s0012, Kalax.0120s0069, Kalax.0507s0006,
Kalax.0275s0010, Kalax.0522s0015, Kalax.0210s0024, Kalax.0284s0015, Kalax.0087s0055, Kalax.0259s0023, Kalax.0588s0019, Kalax.0169s0018, Kalax.0674s0025, Kalax.0010s0263, Kalax.0297s0030, Kalax.0417s0039, Kalax.0667s0019, Kalax.0097s0050, Kalax.0934s0008, Kalax.0021s0143, Kalax.0034s0132, Kalax.1796s0001, Kalax.0005s0080, Kalax.0093s0041, Kalax.0425s0003, Kalax.0062s0045, Kalax.0138s0002, Kalax.0544s0044, Kalax.0352s0036,
Kalax.0292s0044, Kalax.0349s0002, Kalax.0004s0061, Kalax.0303s0042, Kalax.0242s0008, Kalax.1331s0002, Kalax.0536s0009, Kalax.0305s0012, Kalax.0031s0037, Kalax.0233s0023, Kalax.0244s0009, Kalax.1532s0001, Kalax.0703s0019, Kalax.0630s0009, Kalax.0477s0026, Kalax.0087s0030, Kalax.0081s0013, Kalax.0015s0089, Kalax.0049s0042, Kalax.0382s0009, Kalax.0865s0005, Kalax.0536s0015, Kalax.0182s0035, Kalax.0574s0022, Kalax.0203s0018,
Kalax.0264s0015, Kalax.0334s0009, Kalax.0017s0090, Kalax.0617s0010, Kalax.0020s0129, Kalax.0009s0248, Kalax.0078s0063, Kalax.0050s0058, Kalax.0099s0086, Kalax.0016s0048, Kalax.0508s0003, Kalax.0044s0046, Kalax.0669s0035, Kalax.0403s0025, Kalax.0540s0002, Kalax.0142s0066, Kalax.0830s0009, Kalax.0048s0052, Kalax.0005s0009, Kalax.1325s0012, Kalax.0285s0009, Kalax.0160s0045, Kalax.0860s0006, Kalax.0738s0009, Kalax.0068s0005,
Kalax.0221s0009, Kalax.0478s0036, Kalax.0009s0009, Kalax.0708s0001, Kalax.0058s0059, Kalax.0684s0005, Kalax.0158s0054, Kalax.0167s0004, Kalax.0425s0022, Kalax.0021s0140, Kalax.0586s0029, Kalax.0073s0045, Kalax.0667s0003, Kalax.0610s0034, Kalax.0002s0216, Kalax.0121s0010, Kalax.0224s0008, Kalax.0002s0213, Kalax.0877s0005, Kalax.0034s0082, Kalax.0100s0094, Kalax.0667s0017, Kalax.0002s0199, Kalax.0371s0030, Kalax.0898s0002,
Kalax.0167s0041, Kalax.0032s0006, Kalax.0011s0058, Kalax.0005s0033, Kalax.0952s0010, Kalax.0661s0014, Kalax.1323s0004, Kalax.0408s0030, Kalax.0043s0001, Kalax.0222s0055, Kalax.1295s0005, Kalax.0009s0109, Kalax.0384s0022, Kalax.1377s0005, Kalax.1176s0003, Kalax.0807s0011, Kalax.0541s0040, Kalax.0269s0032, Kalax.0793s0007, Kalax.0288s0031, Kalax.0061s0054, Kalax.0232s0058, Kalax.0249s0037, Kalax.0369s0004, Kalax.1352s0004,
Kalax.0460s0028, Kalax.0030s0032, Kalax.0213s0024, Kalax.0202s0048, Kalax.1425s0004, Kalax.0442s0011, Kalax.0087s0013, Kalax.0217s0008, Kalax.0725s0015, Kalax.0212s0016, Kalax.0129s0018, Kalax.0540s0003, Kalax.0490s0034, Kalax.0018s0067, Kalax.0061s0132, Kalax.0172s0033, Kalax.0651s0013, Kalax.0465s0010, Kalax.0388s0015, Kalax.0854s0014, Kalax.0088s0064, Kalax.0517s0014, Kalax.0238s0006, Kalax.0415s0011, Kalax.0295s0004,
Kalax.0507s0001, Kalax.0090s0028, Kalax.0033s0037, Kalax.0375s0006, Kalax.0022s0136, Kalax.0188s0051, Kalax.0442s0037, Kalax.0257s0031, Kalax.0362s0012, Kalax.0822s0003, Kalax.0176s0015, Kalax.0103s0011, Kalax.0872s0020, Kalax.0422s0022, Kalax.0598s0010, Kalax.0132s0049, Kalax.0329s0048, Kalax.0011s0103, Kalax.0426s0001, Kalax.0755s0013, Kalax.1090s0003, Kalax.0804s0016, Kalax.0991s0008, Kalax.0288s0007, Kalax.0623s0010,
Kalax.0394s0016, Kalax.0498s0001, Kalax.0199s0010, Kalax.0906s0011, Kalax.0108s0080, Kalax.0303s0032, Kalax.0024s0007, Kalax.0166s0011, Kalax.0437s0053, Kalax.0548s0002, Kalax.0249s0022, Kalax.0001s0094, Kalax.0067s0049, Kalax.0114s0110, Kalax.0327s0031, Kalax.0011s0150, Kalax.1059s0007, Kalax.1082s0008, Kalax.0554s0025, Kalax.1148s0004, Kalax.0068s0057, Kalax.0606s0006, Kalax.0333s0055, Kalax.0031s0129, Kalax.0055s0124,
Kalax.0105s0070, Kalax.0366s0029, Kalax.0388s0037, Kalax.1156s0007, Kalax.0402s0036, Kalax.0170s0035, Kalax.0047s0020, Kalax.0226s0014, Kalax.0037s0060, Kalax.0011s0052, Kalax.0688s0008, Kalax.0413s0015, Kalax.0385s0033, Kalax.0164s0018, Kalax.1129s0011, Kalax.1322s0001, Kalax.1268s0002, Kalax.0153s0029, Kalax.0340s0022, Kalax.0002s0065, Kalax.0361s0004, Kalax.0352s0029, Kalax.0126s0040, Kalax.0086s0053, Kalax.0548s0013,
Kalax.0443s0018, Kalax.0185s0055, Kalax.0035s0112, Kalax.0503s0033, Kalax.0868s0001, Kalax.0389s0020, Kalax.0460s0004, Kalax.0303s0002, Kalax.0833s0006, Kalax.0040s0037, Kalax.0619s0002, Kalax.0847s0004, Kalax.0806s0003, Kalax.0281s0028, Kalax.0959s0003, Kalax.0682s0003, Kalax.0129s0004, Kalax.1524s0003, Kalax.0918s0003, Kalax.1113s0007, Kalax.1188s0004, Kalax.0020s0214, Kalax.0043s0051, Kalax.0216s0046, Kalax.0611s0008,
Kalax.0538s0010, Kalax.0304s0003, Kalax.0222s0025, Kalax.0828s0003, Kalax.0601s0008, Kalax.0290s0011, Kalax.0035s0002, Kalax.0706s0015, Kalax.0099s0002, Kalax.0377s0060, Kalax.0009s0245, Kalax.0073s0023, Kalax.0687s0011, Kalax.0113s0030, Kalax.0093s0078, Kalax.0729s0011, Kalax.0003s0305, Kalax.0004s0157, Kalax.0554s0011, Kalax.1195s0003, Kalax.0238s0058, Kalax.0092s0074, Kalax.0433s0002, Kalax.0895s0010, Kalax.0428s0008,
Kalax.0585s0024, Kalax.0011s0178, Kalax.0367s0020, Kalax.0161s0002, Kalax.0136s0068, Kalax.0136s0118, Kalax.1052s0005, Kalax.0126s0007, Kalax.0077s0082, Kalax.0086s0057, Kalax.0246s0009, Kalax.0013s0260, Kalax.1132s0002, Kalax.0598s0014, Kalax.0159s0044, Kalax.0283s0023, Kalax.0230s0048, Kalax.0041s0024, Kalax.0088s0074, Kalax.0413s0007, Kalax.0845s0011, Kalax.0077s0015, Kalax.0712s0017, Kalax.0017s0118, Kalax.0464s0035,
Kalax.1325s0009, Kalax.0783s0009, Kalax.0228s0027, Kalax.0390s0001, Kalax.0024s0037, Kalax.1335s0004, Kalax.0670s0028, Kalax.0003s0071, Kalax.0512s0009, Kalax.0307s0025, Kalax.0215s0020, Kalax.0520s0014, Kalax.0008s0146, Kalax.0230s0047, Kalax.0123s0036, Kalax.0022s0016, Kalax.0660s0013, Kalax.0201s0019, Kalax.0444s0007, Kalax.0373s0042, Kalax.0802s0011, Kalax.0434s0038, Kalax.0118s0057, Kalax.0013s0005, Kalax.0344s0018,
Kalax.0002s0168, Kalax.0072s0010, Kalax.1597s0002, Kalax.0003s0087, Kalax.0190s0062, Kalax.0023s0145, Kalax.0152s0062, Kalax.0780s0007, Kalax.0038s0101, Kalax.0336s0034, Kalax.0239s0055, Kalax.0011s0144, Kalax.0099s0071, Kalax.0052s0132, Kalax.0218s0012, Kalax.1475s0001, Kalax.0065s0110, Kalax.0201s0043, Kalax.0032s0068, Kalax.0697s0009, Kalax.0540s0013, Kalax.0471s0030, Kalax.0999s0005, Kalax.1046s0008, Kalax.0247s0051,
Kalax.1323s0002, Kalax.0016s0053, Kalax.0005s0134, Kalax.0156s0075, Kalax.0156s0042, Kalax.1028s0011, Kalax.0065s0062, Kalax.0166s0031, Kalax.1413s0006, Kalax.0056s0115, Kalax.0008s0175, Kalax.0240s0036, Kalax.0402s0035, Kalax.0007s0225, Kalax.0171s0036, Kalax.0164s0050, Kalax.0085s0011, Kalax.0180s0050, Kalax.0041s0022, Kalax.0484s0001, Kalax.0675s0005, Kalax.0245s0045, Kalax.0355s0027, Kalax.1190s0007, Kalax.0104s0037,
Kalax.0012s0038, Kalax.0051s0048, Kalax.0726s0003, Kalax.0200s0031, Kalax.0001s0074, Kalax.0278s0025, Kalax.1040s0002, Kalax.1932s0002, Kalax.0205s0048, Kalax.0151s0030, Kalax.1117s0010, Kalax.0454s0001, Kalax.0024s0031, Kalax.0255s0012, Kalax.0248s0034, Kalax.0424s0014, Kalax.0029s0052, Kalax.0978s0008, Kalax.0477s0022, Kalax.0489s0011, Kalax.0323s0009, Kalax.0199s0036, Kalax.0110s0086, Kalax.0396s0016, Kalax.1365s0006,
Kalax.1681s0002, Kalax.0452s0018, Kalax.0297s0021, Kalax.0171s0018, Kalax.0178s0068, Kalax.0034s0003, Kalax.0198s0044, Kalax.0529s0003, Kalax.0284s0051, Kalax.0004s0158, Kalax.0497s0015, Kalax.0015s0021, Kalax.0408s0012, Kalax.0280s0036, Kalax.0898s0015, Kalax.0399s0034, Kalax.0153s0045, Kalax.0264s0017, Kalax.0092s0061, Kalax.0087s0041, Kalax.0297s0023, Kalax.0140s0041, Kalax.0183s0023, Kalax.0046s0007, Kalax.0290s0039,
Kalax.1155s0011, Kalax.0144s0037, Kalax.0478s0027, Kalax.0011s0142, Kalax.0036s0037, Kalax.1400s0003, Kalax.0895s0003, Kalax.1325s0010, Kalax.0128s0084, Kalax.0230s0026, Kalax.0379s0005, Kalax.0048s0121, Kalax.0139s0068, Kalax.0239s0050, Kalax.1066s0003, Kalax.1458s0002, Kalax.0050s0119, Kalax.0057s0112, Kalax.0156s0006, Kalax.0140s0061, Kalax.0906s0010, Kalax.0268s0040, Kalax.0605s0021, Kalax.0028s0013, Kalax.0139s0070,
Kalax.0259s0041, Kalax.0193s0011, Kalax.0229s0070, Kalax.0007s0062, Kalax.0165s0028, Kalax.0357s0005, Kalax.0044s0030, Kalax.0039s0021, Kalax.0205s0056, Kalax.0902s0004, Kalax.0177s0081, Kalax.0448s0010, Kalax.0289s0043, Kalax.0152s0004, Kalax.0007s0170, Kalax.0283s0033, Kalax.0085s0060, Kalax.0603s0024, Kalax.0209s0009, Kalax.0056s0112, Kalax.0115s0028, Kalax.0151s0024, Kalax.1038s0003, Kalax.0088s0004, Kalax.0015s0163,
Kalax.0323s0026, Kalax.0184s0022, Kalax.0019s0037, Kalax.0219s0006, Kalax.0166s0075, Kalax.0146s0087, Kalax.0118s0018, Kalax.0459s0024, Kalax.0130s0099, Kalax.0705s0012, Kalax.0049s0062, Kalax.1306s0006, Kalax.0660s0002, Kalax.1255s0001, Kalax.0496s0014, Kalax.0083s0036, Kalax.0349s0042, Kalax.1077s0005, Kalax.0015s0177, Kalax.0001s0251, Kalax.0360s0018, Kalax.0158s0029

Regulon: Kalax.0375s0019 targets
